MapMan bin: Cell cycle organisation > organelle division > mitochondrion and peroxisome division > division factor (PMD)
Species: Glycine max
Database: MapMan bin assignment (PLAZA 5.0)
Identifier: 13.6.2.3
Parent bin: Cell cycle organisation > organelle division > mitochondrion and peroxisome division

Genes assigned to this bin (3):
- LOC100781661 (peroxisomal and mitochondrial division factor 2)
- LOC100814031 (peroxisomal and mitochondrial division factor 2)
- LOC102660752 (peroxisomal and mitochondrial division factor 1)
